# External stimuli response > temperature > sensing and signalling > transcriptional coactivator (HEMERA)

Organism: Eucalyptus grandis
Source: MapMan bin assignment (PLAZA 5.0)

Genes assigned to this bin (1):
- LOC104440757 (protein PLASTID TRANSCRIPTIONALLY ACTIVE 12, chloroplastic)

Identifier: 26.4.1.3
Parent bin: External stimuli response > temperature > sensing and signalling
